Organism: Vigna radiata
Source: PlantRegMap
Method: promoter motif matches that lie in conserved elements or pass the FunTFBS conservation filter

Targets with a functional binding site (FunTFBS) (19):
Vradi03g01580 Vradi0167s00100 Vradi05g09090 Vradi09g08230 Vradi0153s00440 Vradi01g11140 Vradi01g09370 Vradi07g24110 Vradi08g02760 Vradi02g13080 Vradi05g16620 Vradi09g01220 Vradi01g11960 Vradi0384s00040 Vradi06g09410 Vradi04g09460 Vradi0319s00050 Vradi07g24370 Vradi07g27970

Targets with a motif in a conserved element (168):
Vradi0007s00550, Vradi0007s00850, Vradi0007s02270, Vradi0023s00150, Vradi0023s00510, Vradi0023s00610, Vradi0023s00840, Vradi0083s01200, Vradi0086s00070, Vradi0086s00550, Vradi0091s00200, Vradi0122s00310, Vradi0149s00130, Vradi0149s00290, Vradi0153s00090, Vradi0183s00150, Vradi01g01140, Vradi01g04470, Vradi01g11040, Vradi0201s00050, Vradi0215s00220, Vradi0253s00050, Vradi0265s00070, Vradi0270s00030, Vradi0279s00050,
Vradi02g01490, Vradi02g01650, Vradi02g01690, Vradi02g03550, Vradi02g03670, Vradi02g07520, Vradi02g08700, Vradi02g09640, Vradi02g11390, Vradi02g12540, Vradi02g13710, Vradi02g14560, Vradi0332s00090, Vradi0335s00050, Vradi0361s00090, Vradi0380s00030, Vradi0393s00120, Vradi0396s00020, Vradi03g00250, Vradi03g00690, Vradi03g00840, Vradi03g02180, Vradi03g03520, Vradi03g03830, Vradi03g05080,
Vradi03g05130, Vradi03g06410, Vradi03g06720, Vradi03g06790, Vradi03g07720, Vradi03g08480, Vradi03g08900, Vradi03g09680, Vradi0413s00010, Vradi0421s00020, Vradi04g00420, Vradi04g03020, Vradi04g05060, Vradi04g05130, Vradi04g05290, Vradi04g06240, Vradi04g07590, Vradi04g09000, Vradi05g01920, Vradi05g03130, Vradi05g06530, Vradi05g07430, Vradi05g08130, Vradi05g08160, Vradi05g08470,
Vradi05g09350, Vradi05g13250, Vradi05g15960, Vradi05g17290, Vradi05g17800, Vradi05g18090, Vradi05g20070, Vradi05g20620, Vradi05g22880, Vradi06g02540, Vradi06g03480, Vradi06g04110, Vradi06g04140, Vradi06g04540, Vradi06g05550, Vradi06g09790, Vradi06g11250, Vradi06g14180, Vradi06g14670, Vradi06g15010, Vradi06g15030, Vradi06g16470, Vradi07g00550, Vradi07g01460, Vradi07g04480,
Vradi07g05120, Vradi07g05700, Vradi07g08890, Vradi07g10590, Vradi07g11800, Vradi07g11810, Vradi07g12910, Vradi07g13200, Vradi07g13280, Vradi07g16260, Vradi07g20410, Vradi07g21510, Vradi07g21940, Vradi07g23420, Vradi07g27110, Vradi07g27500, Vradi07g27980, Vradi07g28370, Vradi07g28820, Vradi07g29460, Vradi07g30900, Vradi08g01130, Vradi08g01750, Vradi08g01940, Vradi08g05930,
Vradi08g09440, Vradi08g09780, Vradi08g12750, Vradi08g14960, Vradi08g15220, Vradi08g15390, Vradi08g16590, Vradi08g17270, Vradi08g18800, Vradi08g19220, Vradi08g21550, Vradi08g21700, Vradi08g22240, Vradi08g23250, Vradi09g00630, Vradi09g01060, Vradi09g01190, Vradi09g05290, Vradi09g06370, Vradi09g06950, Vradi09g07920, Vradi10g01280, Vradi10g05010, Vradi10g05520, Vradi10g05940,
Vradi10g10010, Vradi10g12210, Vradi11g01220, Vradi11g03350, Vradi11g04060, Vradi11g04890, Vradi11g05130, Vradi11g06160, Vradi11g07310, Vradi11g07660, Vradi11g07790, Vradi11g07820, Vradi11g08600, Vradi11g08930, Vradi11g09600, Vradi11g10120, Vradi11g11480, Vradi11g13130

Regulon: Vradi04g00980 targets
